# Chromatin organisation > post-translational histone modification > histone lysine methylation > AOD group histone demethylase activities > lysine-specific demethylase (LDL3)

Organism: Acer truncatum
Source: MapMan bin assignment (PLAZA 5.0)

Genes assigned to this bin (1):
- Atru.chr13.348

Identifier: 12.3.3.7.2
Parent bin: Chromatin organisation > post-translational histone modification > histone lysine methylation > AOD group histone demethylase activities
